Organism: Segniliparus rotundus DSM 44985. Proteins placed by automatic annotation (unreviewed entries).

Sub-pathway: chorismate from D-erythrose 4-phosphate and phosphoenolpyruvate
Step 1 of 7: 3-deoxy-7-phosphoheptulonate synthase (EC 2.5.1.54). Genes: Srot_1070 (D6ZF19)
  D-erythrose 4-phosphate + phosphoenolpyruvate + H2O = 7-phospho-2-dehydro-3-deoxy-D-arabino-heptonate + phosphate [RHEA:14717]
Step 2 of 7: 3-dehydroquinate synthase (EC 4.2.3.4). Genes: aroB (Srot_1922, D6Z8V0)
  7-phospho-2-dehydro-3-deoxy-D-arabino-heptonate = 3-dehydroquinate + phosphate [RHEA:21968]
Step 3 of 7: 3-dehydroquinate dehydratase (EC 4.2.1.10). Genes: aroQ (Srot_1873, D6Z8Q3)
  3-dehydroquinate = 3-dehydroshikimate + H2O [RHEA:21096]
Step 5 of 7: shikimate kinase (EC 2.7.1.71). Genes: aroK (Srot_1923, D6Z8V1)
  shikimate + ATP = 3-phosphoshikimate + ADP + H(+) [RHEA:13121]
Step 6 of 7: 3-phosphoshikimate 1-carboxyvinyltransferase (EC 2.5.1.19). Genes: aroA (Srot_2199, D6Z9Y1)
  3-phosphoshikimate + phosphoenolpyruvate = 5-O-(1-carboxyvinyl)-3-phosphoshikimate + phosphate [RHEA:21256]
Step 7 of 7: chorismate synthase (EC 4.2.3.5). Genes: aroC (Srot_1924, D6Z8V2)
  5-O-(1-carboxyvinyl)-3-phosphoshikimate = chorismate + phosphate [RHEA:21020]

Pathway: chorismate biosynthesis (metabolic intermediate biosynthesis) in Segniliparus rotundus DSM 44985.
